# mRNA surveillance pathway - Puccinia graminis
KEGG pathway pgr03015
Organism: Puccinia graminis (Eukaryotes > Fungi > Basidiomycetes > Pucciniomycetes)
The steps and any description are KEGG's general ones. This genome's genes are matched to them by orthology.
Class: Genetic Information Processing > Translation

[Interactions and regulation (reference wiring, genes placed by orthology)]
* PGTG_08893 [NCBP1] binds PGTG_01720 [NCBP2] and PGTG_17974 [UPF1].
* PGTG_18352 [CLP1] binds PGTG_10627 [PCF11]/PGTG_15422 [PCF11].
* The complex of PGTG_01491 [CPSF3] + PGTG_00328 [CPSF2] + PGTG_11767 [CPSF1]/PGTG_18491 [CPSF1] + PGTG_07785 [CPSF4] binds the complex of PGTG_01086 [PFS2] + PGTG_03345 [WDR82] + PGTG_22123 [MPE1] + PGTG_02370 [PPP1C]/PGTG_12180 [PPP1C] + PGTG_17818 [SSU72]/PGTG_18028 [SSU72].
* PGTG_19166 [NXF] binds PGTG_08631 [NXT1_2].
* PGTG_22369 [SYMPK] binds the complex of PGTG_03324 [CSTF2] + PGTG_05974 [CSTF3].
* PGTG_22696 [MSI] binds PGTG_06528 [PABPC] group (PGTG_06528 [PABPC], PGTG_06529 [PABPC], PGTG_10266 [PABPC], PGTG_15382 [PABPC]).
* PGTG_01908 [ETF1] binds the complex of PGTG_17974 [UPF1] + PGTG_00295 [UPF2] + PGTG_11334 [UPF3]/PGTG_19888 [UPF3].
* The complex of PGTG_17974 [UPF1] + PGTG_00295 [UPF2] + PGTG_11334 [UPF3]/PGTG_19888 [UPF3] binds PGTG_18253 [ERF3]/PGTG_18611 [ERF3].
* PGTG_18253 [ERF3]/PGTG_18611 [ERF3] binds PGTG_06528 [PABPC] group.

[Genes]
* PGTG_08893: hypothetical protein [K12882]
* PGTG_01720: hypothetical protein [K12883]
* PGTG_11334: hypothetical protein [K14328]
* PGTG_19888: hypothetical protein [K14328]
* PGTG_02815: hypothetical protein [K12876]
* PGTG_05000: protein mago nashi [K12877]
* PGTG_02298: hypothetical protein [K14325]
* PGTG_02594: hypothetical protein [K12881]
* PGTG_14600: hypothetical protein [K12881]
* PGTG_19040: hypothetical protein [K18655; EC 5.6.2.7]
* PGTG_19112: hypothetical protein [K18723]
* PGTG_19166: hypothetical protein [K14284]
* PGTG_08631: hypothetical protein [K14285]
* PGTG_08191: ATP-dependent RNA helicase uap56 [K12812; EC 5.6.2.7]
* PGTG_14603: hypothetical protein [K14294]
* PGTG_21838: hypothetical protein [K13171]
* PGTG_03448: hypothetical protein [K00565; EC 2.1.1.56]
* PGTG_01300: apoptosis regulator BCL-W [K14396]
* PGTG_05353: autocrine motility factor receptor [K14397]
* PGTG_14124: poly(A) polymerase [K14376; EC 2.7.7.19]
* PGTG_18352: hypothetical protein [K14399; EC 2.7.1.78]
* PGTG_10627: hypothetical protein [K14400]
* PGTG_15422: hypothetical protein [K14400]
* PGTG_11767: hypothetical protein [K14401]
* PGTG_18491: hypothetical protein [K14401]
* PGTG_00328: hypothetical protein [K14402]
* PGTG_01491: hypothetical protein [K14403; EC 3.1.27.-]
* PGTG_07785: hypothetical protein [K14404]
* PGTG_22123: hypothetical protein [K15541]
* PGTG_01086: hypothetical protein [K15542]
* PGTG_03345: hypothetical protein [K14962]
* PGTG_02370: serine/threonine-protein phosphatase PP1 [K06269; EC 3.1.3.16]
* PGTG_12180: protein phosphatase [K06269; EC 3.1.3.16]
* PGTG_17818: hypothetical protein [K15544; EC 3.1.3.16]
* PGTG_18028: hypothetical protein [K15544; EC 3.1.3.16]
* PGTG_03324: hypothetical protein [K14407]
* PGTG_05974: hypothetical protein [K14408]
* PGTG_22369: hypothetical protein [K06100]
* PGTG_22696: hypothetical protein [K14411]
* PGTG_06528: hypothetical protein [K13126]
* PGTG_06529: hypothetical protein [K13126]
* PGTG_10266: hypothetical protein [K13126]
* PGTG_15382: hypothetical protein [K13126]
* PGTG_01908: eukaryotic peptide chain release factor subunit 1 [K03265]
* PGTG_18253: peptide chain release factor eRF subunit 2 [K03267]
* PGTG_18611: peptide chain release factor eRF subunit 2 [K03267]
* PGTG_17974: hypothetical protein [K14326; EC 5.6.2.5, 5.6.2.3]
* PGTG_00295: hypothetical protein [K14327]
* PGTG_08882: serine/threonine-protein phosphatase PP2A catalytic subunit [K04382; EC 3.1.3.16]
* PGTG_07885: protein phosphatase 2 (formerly 2A), regulatory subunit A [K03456]
* PGTG_19306: protein phosphatase PP2A regulatory subunit B [K04354]
* PGTG_15993: hypothetical protein [K11584]
* PGTG_06641: hypothetical protein [K06965]
* PGTG_09970: hypothetical protein [K06965]
